Starch and sucrose metabolism - Microcella daejeonensis
KEGG pathway mdb00500
Organism: Microcella daejeonensis (Prokaryotes > Bacteria > Actinomycetota > Microcella)
Projected from a reference pathway through KEGG orthologs, so not all of it need apply to this organism.
Class: Metabolism > Carbohydrate metabolism

Trehalose biosynthesis, D-glucose-1P => trehalose (module M00565, partly present):
(1) D-Glucose 1-phosphate => ADP-glucose. ATP + D-Glucose 1-phosphate <=> Diphosphate + ADP-glucose (R00948, EC 2.7.7.27). Catalysed by glucose-1-phosphate adenylyltransferase: glgC (OVN18_12105).
(2) ADP-glucose => Amylose. Reaction R02421. No gene is listed for this step.
(3) Amylose <=> Starch (R02110, EC 2.4.1.18). Catalysed by 1,4-alpha-glucan branching enzyme: glgB (OVN18_09085).
(4) Starch => Maltodextrin. Starch + n H2O <=> (n+1) Maltodextrin (R11261, EC 3.2.1.68). Catalysed by isoamylase: glgX (OVN18_04450), glgX (OVN18_09110).
(5) Maltodextrin <=> 1-alpha-D-[(1->4)-alpha-D-Glucosyl](n-1)-alpha-D-glucopyranoside (R01824, EC 5.4.99.15). Catalysed by (1->4)-alpha-D-glucan 1-alpha-D-glucosylmutase: treY (OVN18_04445).
(6) 1-alpha-D-[(1->4)-alpha-D-Glucosyl](n-1)-alpha-D-glucopyranoside => alpha,alpha-Trehalose. 1-alpha-D-[(1->4)-alpha-D-Glucosyl](n-1)-alpha-D-glucopyranoside + H2O <=> alpha,alpha-Trehalose + Maltodextrin (R11256, EC 3.2.1.141). Catalysed by maltooligosyltrehalose trehalohydrolase: treZ (OVN18_04440).

Glycogen degradation, glycogen => glucose-6P (module M00855, partly present):
(1) Starch => D-Glucose 1-phosphate. Starch + Orthophosphate <=> Amylose + D-Glucose 1-phosphate (R02111, EC 2.4.1.1). Catalysed by glycogen phosphorylase: glgP (OVN18_09095).
(2) D-Glucose 1-phosphate <=> D-Glucose 6-phosphate (R08639, EC 5.4.2.2). Catalysed by phosphoglucomutase: pgm (OVN18_05950).

Further reactions:
* D-Glucose 1-phosphate => UDP-glucose. UTP + D-Glucose 1-phosphate <=> Diphosphate + UDP-glucose (R00289, EC 2.7.7.9). Catalysed by UTP--glucose-1-phosphate uridylyltransferase: galU (OVN18_07640).
* D-Glucose => D-Glucose 6-phosphate. ATP + D-Glucose <=> ADP + D-Glucose 6-phosphate (R00299, EC 2.7.1.2). Catalysed by glucokinase: OVN18_10895, OVN18_12705.
* D-Glucose 6-phosphate <=> D-Fructose 6-phosphate (R00771, EC 5.3.1.9). Catalysed by glucose-6-phosphate isomerase: OVN18_12005.
* UDP-glucose + D-Glucose 6-phosphate => alpha,alpha'-Trehalose 6-phosphate. UDP-glucose + alpha-D-Glucose 6-phosphate <=> UDP + alpha,alpha'-Trehalose 6-phosphate (R02737, EC 2.4.1.15). Catalysed by trehalose 6-phosphate synthase: otsA (OVN18_01990).
* alpha,alpha'-Trehalose 6-phosphate => alpha,alpha-Trehalose. alpha,alpha'-Trehalose 6-phosphate + H2O <=> alpha,alpha-Trehalose + Orthophosphate (R02778, EC 3.1.3.12). Catalysed by trehalose 6-phosphate phosphatase: otsB (OVN18_01985).
* D-Glucose 1-phosphate + ADP-glucose => alpha-Maltose 1-phosphate. ADP-glucose + D-Glucose 1-phosphate <=> ADP + alpha-Maltose 1-phosphate (R11530, EC 2.4.1.342). Catalysed by alpha-maltose-1-phosphate synthase: glgA (OVN18_12110).
* alpha-Maltose 1-phosphate => Amylose. alpha-Maltose 1-phosphate + Amylose(n) <=> Orthophosphate + Amylose(n+2) (R09994, EC 2.4.99.16). Catalysed by starch synthase (maltosyl-transferring): OVN18_09090.
* Cellobiose => D-Glucose. Cellobiose + H2O <=> 2 D-Glucose (R00306, EC 3.2.1.21). Catalysed by beta-glucosidase: OVN18_03080, OVN18_05915.
* Cellobiose => 6-Phospho-beta-D-glucosyl-(1,4)-D-glucose. Protein N(pi)-phospho-L-histidine + Cellobiose <=> Protein histidine + 6-Phospho-beta-D-glucosyl-(1,4)-D-glucose (R11172, EC 2.7.1.205). Catalysed by cellobiose PTS system EIIB component: OVN18_07775.
* Cellulose => Cellodextrin. Cellulose + H2O <=> Cellulose + Cellodextrin (R11307, EC 3.2.1.4). Catalysed by endoglucanase: OVN18_03845, OVN18_07945, OVN18_11155.
* Cellodextrin => Cellobiose + D-Glucose. Cellodextrin + (n-2) H2O <=> (n-2) D-Glucose + Cellobiose (R02887, EC 3.2.1.21). Catalysed by beta-glucosidase: OVN18_03080, OVN18_05915.
* Cellodextrin <=> Cellobiose (R11308, EC 3.2.1.4). Catalysed by endoglucanase: OVN18_03845, OVN18_07945, OVN18_11155.
* Starch <=> Dextrin + Maltose (R02112, EC 3.2.1.1). Catalysed by maltose alpha-D-glucosyltransferase / alpha-amylase: treS (OVN18_12130).
* Maltose => D-Glucose. Maltose + H2O <=> 2 D-Glucose (R00028, EC 3.2.1.20). Catalysed by alpha-glucosidase: OVN18_03295, OVN18_06165.
* Maltose <=> alpha,alpha-Trehalose (R01557, EC 5.4.99.16). Catalysed by maltose alpha-D-glucosyltransferase / alpha-amylase: treS.
* Maltose => alpha-Maltose 1-phosphate. ATP + Maltose <=> ADP + alpha-Maltose 1-phosphate (R09945, EC 2.7.1.175). Catalysed by maltokinase: OVN18_10635.
* Maltodextrin => Maltose. Maltodextrin + H2O <=> Maltose (R11262, EC 3.2.1.1). Catalysed by maltose alpha-D-glucosyltransferase / alpha-amylase: treS.
* Sucrose => D-Glucose + D-Fructose. Sucrose + H2O <=> D-Fructose + D-Glucose (R00801, EC 3.2.1.20). Catalysed by alpha-glucosidase: OVN18_03295, OVN18_06165.
* D-Fructose => D-Fructose 6-phosphate. ATP + D-Fructose <=> ADP + D-Fructose 6-phosphate (R00760, EC 2.7.1.4). Catalysed by fructokinase: OVN18_10715.
* Sucrose => D-Fructose + Amylose. Sucrose + Amylose <=> D-Fructose + Amylose (R01823, EC 2.4.1.4). Catalysed by amylosucrase: OVN18_09955.
* beta-D-Glucoside => D-Glucose. beta-D-Glucoside + H2O <=> D-Glucose + ROH (R03527, EC 3.2.1.21). Catalysed by beta-glucosidase: OVN18_03080, OVN18_05915.
